Organism: Helobdella robusta. Proteins placed by automatic annotation (unreviewed entries).

Sub-pathway: N-acetyl-alpha-D-glucosamine 1-phosphate from alpha-D-glucosamine 6-phosphate (route I)
Step 1 of 2: glucosamine-phosphate N-acetyltransferase (EC 2.3.1.4). Genes: 20214231 (T1FZI3)
  D-glucosamine 6-phosphate + acetyl-CoA = N-acetyl-D-glucosamine 6-phosphate + CoA + H(+) [RHEA:10292]
Step 2 of 2: phosphoacetylglucosamine mutase (EC 5.4.2.3). Genes: 20216694 (T1G6J7)
  N-acetyl-alpha-D-glucosamine 1-phosphate = N-acetyl-D-glucosamine 6-phosphate [RHEA:23804]

Pathway: UDP-N-acetyl-alpha-D-glucosamine biosynthesis (nucleotide-sugar biosynthesis) in Helobdella robusta.
